Organism: Homo sapiens

Predicted complexes listed under this subunit:
- [this subunit], KCNMB3 [hu.MAP3]
- [this subunit], ADCK2, KCNMB3 [hu.MAP3]
- SMPD2, [this subunit], KCNMB3 [hu.MAP3]
- KCNJ10, [this subunit], KCNMB3 [hu.MAP3]
- [this subunit], TMEM168, KCNMB3 [hu.MAP3]
- [this subunit], ADCK2, TMEM168, KCNMB3 [hu.MAP3]

Subunit: KCNJ12